EMBL GEMs Rhizobium oryzae B4P: Citric Acid Cycle
Organism: Rhizobium oryzae B4P
10 reactions and 14 genes.
The model file names no subsystems; reactions are grouped by the subsystem or pathway that their identifiers have in BiGG, VMH, KEGG or MetaCyc, so a group may be only a fragment of its pathway.

- CoA + S Succinyldihydrolipoamide → Succinyl-CoA + Dihydrolipoamide in the cytosol. Oxoglutarate dehydrogenase (dihydrolipoamide S-succinyltransferase) (EC 2.3.1.61), encoded by WP_085419658.1.
- ATP + CoA + Succinate ⇌ ADP + Phosphate + Succinyl-CoA in the cytosol. Succinyl-CoA synthetase (ADP-forming) (EC 6.2.1.5), encoded by WP_085419660.1 and WP_085419661.1.
- Fumarate + H2O ⇌ L-Malate in the cytosol. Fumarase (EC 4.2.1.2), encoded by WP_085424318.1.
- L-Malate + NAD+ ⇌ H+ + NADH + Oxaloacetate in the cytosol. Malate dehydrogenase (EC 1.1.1.37), encoded by WP_085419662.1 or WP_085421825.1.
- Acetyl-CoA + H2O + Oxaloacetate → Citrate + CoA + H+ in the cytosol. Citrate synthase (EC 2.3.3.3), encoded by WP_085424236.1 or WP_085424450.1 or WP_085425106.1.
- Citrate ⇌ Isocitrate in the cytosol. Aconitase (EC 4.2.1.3), encoded by WP_085419709.1 or (WP_085421277.1 and WP_085421278.1).
- Cis-Aconitate + H2O ⇌ Isocitrate in the cytosol. Aconitase (half-reaction B, Isocitrate hydro-lyase) (EC 4.2.1.3), encoded by WP_085419709.1.
- Isocitrate + NADP+ ⇌ 2-Oxoglutarate + CO2 + NADPH in the cytosol. Isocitrate dehydrogenase (NADP) (EC 1.1.1.42), encoded by WP_085424174.1.
- Citrate ⇌ Cis-Aconitate + H2O in the cytosol. Aconitase (half-reaction A, Citrate hydro-lyase) (EC 4.2.1.3), encoded by WP_085419709.1.
- FADH2 + Fumarate → FAD + Succinate in the cytosol. Succinate dehydrogenase (EC 1.3.5.1), encoded by WP_085419867.1.

Genes: WP_085419709.1, WP_085421277.1, WP_085421278.1, WP_085419658.1, WP_085424236.1, WP_085424450.1, WP_085425106.1, WP_085424318.1, WP_085424174.1, WP_085419662.1, WP_085421825.1, WP_085419867.1, WP_085419660.1, WP_085419661.1